Ethylene biosynthesis from methionine

Organism: Oryza meyeriana var. granulata
Source: Plant Reactome R-OGR-1119334; GO: ethylene biosynthetic process (GO:0009693)

Inferred computationally, by protein orthology, from the curated rice pathway; names of forms and residue numbers follow that pathway's proteins.

Parent pathway: Ethylene biosynthesis and signaling

Steps (the source gives no order):

Step 1: Methionine adenosyltransferase
L-Met + ATP + H2O => AdoMet + Pi + PPi
Takes place in: cytosol
Catalysed by: Homologues of S-adenosylmethionine synthetase (LOC_OS05G04510.1), methionine adenosyltransferase activity (EC 2.5.1.6)
Where:
  L-Met = L-methionine zwitterion
  AdoMet = S-adenosyl-L-methionine zwitterion
  Homologues of S-adenosylmethionine synthetase (LOC_OS05G04510.1) = any of GrLcomp104417_c0_seq3, GrLcomp104417_c0_seq2, GrLcomp104417_c0_seq8, GrLcomp107648_c0_seq2, GrLcomp104417_c0_seq6, GrLcomp107648_c0_seq3, GrLcomp107648_c0_seq4, GrLcomp104417_c0_seq4, GrLcomp104417_c0_seq5, GrLcomp104417_c0_seq7, GrLcomp107648_c0_seq1, GrLcomp104417_c0_seq1
Follows, from another pathway: 5-methyltetrahydropteroyltriglutamate--homocysteine S-methyltransferase (in S-adenosyl-L-methionine cycle)

Step 2: 1-aminocyclopropane-1-carboxylate oxidase
1-aminocyclopropane-1-carboxylate + AscH- + O2 => CO2 + H2O + L-dehydro-ascorbate + ethylene + HCN
Takes place in: cytosol
Catalysed by: Homologues of 1-aminocyclopropane-1-carboxylate oxidase protein (LOC_OS09G27820.1), 1-aminocyclopropane-1-carboxylate oxidase activity (EC 1.14.17.4)
Where:
  1-aminocyclopropane-1-carboxylate = 1-aminocyclopropanecarboxylic acid
  AscH- = L-ascorbate
  ethylene = ethene
  HCN = hydrogen cyanide
  Homologues of 1-aminocyclopropane-1-carboxylate oxidase protein (LOC_OS09G27820.1) = any of GrLcomp102071_c0_seq2, GrLcomp102071_c0_seq1, GrLcomp101043_c0_seq2, GrLcomp56455_c0_seq1, GrLcomp1661065_c0_seq1, GrLcomp101043_c0_seq1

Members (18): GrLcomp101043_c0_seq1, GrLcomp101043_c0_seq2, GrLcomp102071_c0_seq1, GrLcomp102071_c0_seq2, GrLcomp104417_c0_seq1, GrLcomp104417_c0_seq2, GrLcomp104417_c0_seq3, GrLcomp104417_c0_seq4, GrLcomp104417_c0_seq5, GrLcomp104417_c0_seq6, GrLcomp104417_c0_seq7, GrLcomp104417_c0_seq8, GrLcomp107648_c0_seq1, GrLcomp107648_c0_seq2, GrLcomp107648_c0_seq3, GrLcomp107648_c0_seq4, GrLcomp1661065_c0_seq1, GrLcomp56455_c0_seq1